Purine biosynthesis in Caldichromatium japonicum No.7

Genome GCF_011290485.1 (Gammaproteobacteria); 15 of 20 orthologous groups present.

- PurF, Glutamine phosphoribosylpyrophosphate amidotransferase (COG0034; EC 2.4.2.14): GWK36_RS01355 (WP_166269417.1, 504 aa)
  5-phospho-beta-D-ribosylamine + L-glutamate + diphosphate = 5-phospho-alpha-D-ribose 1-diphosphate + L-glutamine + H2O
- PurD, Phosphoribosylamine-glycine ligase (COG0151; EC 6.3.4.13): GWK36_RS13560 (WP_166271885.1, 427 aa)
  5-phospho-beta-D-ribosylamine + glycine + ATP = N(1)-(5-phospho-beta-D-ribosyl)glycinamide + ADP + phosphate + H(+)
- PurN, Folate-dependent phosphoribosylglycinamide formyltransferase (COG0299; EC 2.1.2.2): GWK36_RS04685 (WP_166270161.1, 220 aa)
  N(1)-(5-phospho-beta-D-ribosyl)glycinamide + (6R)-10-formyltetrahydrofolate = N(2)-formyl-N(1)-(5-phospho-beta-D-ribosyl)glycinamide + (6S)-5,6,7,8-tetrahydrofolate + H(+)
- PurL1, Phosphoribosylformylglycinamidine (FGAM) synthase, synthetase domain (COG0046; EC 6.3.5.3): GWK36_RS01210 (WP_166269374.1, 1299 aa)
  N(2)-formyl-N(1)-(5-phospho-beta-D-ribosyl)glycinamide + L-glutamine + ATP + H2O = 2-formamido-N(1)-(5-O-phospho-beta-D-ribosyl)acetamidine + L-glutamate + ADP + phosphate + H(+)
- PurL2, Phosphoribosylformylglycinamidine (FGAM) synthase, glutamine amidotransferase domain (COG0047; EC 6.3.5.3): GWK36_RS01210 (WP_166269374.1, 1299 aa)
  N(2)-formyl-N(1)-(5-phospho-beta-D-ribosyl)glycinamide + L-glutamine + ATP + H2O = 2-formamido-N(1)-(5-O-phospho-beta-D-ribosyl)acetamidine + L-glutamate + ADP + phosphate + H(+)
- PurM, Phosphoribosylaminoimidazole (AIR) synthetase (COG0150; EC 6.3.3.1): GWK36_RS04690 (WP_210756861.1, 348 aa)
  2-formamido-N(1)-(5-O-phospho-beta-D-ribosyl)acetamidine + ATP = 5-amino-1-(5-phospho-beta-D-ribosyl)imidazole + ADP + phosphate + H(+)
- PurK, Phosphoribosylaminoimidazole carboxylase (NCAIR synthetase) (COG0026; EC 6.3.4.18): GWK36_RS07690 (WP_166270648.1, 384 aa)
  5-amino-1-(5-phospho-beta-D-ribosyl)imidazole + hydrogencarbonate + ATP = 5-carboxyamino-1-(5-phospho-D-ribosyl)imidazole + ADP + phosphate + 2 H(+)
- PurE, Phosphoribosylcarboxyaminoimidazole (NCAIR) mutase (COG0041; EC 5.4.99.18): GWK36_RS07695 (WP_166270649.1, 169 aa)
  5-carboxyamino-1-(5-phospho-D-ribosyl)imidazole + H(+) = 5-amino-1-(5-phospho-D-ribosyl)imidazole-4-carboxylate
- PurC, Phosphoribosylaminoimidazole-succinocarboxamide (SAICAR) synthase (COG0152; EC 6.3.2.6): GWK36_RS12585 (WP_166272717.1, 295 aa)
  5-amino-1-(5-phospho-D-ribosyl)imidazole-4-carboxylate + L-aspartate + ATP = (2S)-2-[5-amino-1-(5-phospho-beta-D-ribosyl)imidazole-4-carboxamido]succinate + ADP + phosphate + 2 H(+)
- PurB, Adenylosuccinate lyase (COG0015; EC 4.3.2.2): GWK36_RS01190 (WP_166269368.1, 457 aa)
  (1) N(6)-(1,2-dicarboxyethyl)-AMP = fumarate + AMP. (2) (2S)-2-[5-amino-1-(5-phospho-beta-D-ribosyl)imidazole-4-carboxamido]succinate = 5-amino-1-(5-phospho-beta-D-ribosyl)imidazole-4-carboxamide + fumarate
- PurH, Phosphoribosylaminoimidazolecarboxamide formyltransferase (AICAR transformylase) (COG0138; EC 2.1.2.3): GWK36_RS13550 (WP_166271881.1, 517 aa)
  (6R)-10-formyltetrahydrofolate + 5-amino-1-(5-phospho-beta-D-ribosyl)imidazole-4-carboxamide = 5-formamido-1-(5-phospho-D-ribosyl)imidazole-4-carboxamide + (6S)-5,6,7,8-tetrahydrofolate
- PurA, Adenylosuccinate synthase (COG0104; EC 6.3.4.4): GWK36_RS09680 (WP_166270959.1, 432 aa)
  IMP + L-aspartate + GTP = N(6)-(1,2-dicarboxyethyl)-AMP + GDP + phosphate + 2 H(+)
- GuaB, IMP dehydrogenase/GMP reductase (COG0516; EC 1.1.1.205): GWK36_RS12055 (WP_166271425.1, 488 aa)
  IMP + NAD(+) + H2O = XMP + NADH + H(+)
- GuaA1, GMP synthase, glutamine amidotransferase domain (COG0518; EC 6.3.5.2): GWK36_RS08085 (WP_166270707.1, 234 aa), GWK36_RS12050 (WP_166271423.1, 524 aa)
  XMP + L-glutamine + ATP + H2O = GMP + L-glutamate + AMP + diphosphate + 2 H(+)
- GuaA2, GMP synthase, PP-ATPase domain/subunit (COG0519; EC 6.3.5.2): GWK36_RS12050 (WP_166271423.1, 524 aa)
  XMP + L-glutamine + ATP + H2O = GMP + L-glutamate + AMP + diphosphate + 2 H(+)
Not found in this genome: PurT (COG0027), PurU (COG0788), PurS (COG1828), PurP (COG1759), PurO (COG3363)
